Pathway: Glycine, serine and threonine metabolism - Aggregatimonas sangjinii
KEGG pathway asag00260
Organism: Aggregatimonas sangjinii (Prokaryotes > Bacteria > Bacteroidota > Aggregatimonas)
Genes are placed on KEGG's reference pathway by orthology. The organism may not use every step.
Class: Metabolism > Amino acid metabolism

Serine is derived from 3-phospho-D-glycerate, an intermediate of glycolysis, and glycine is derived from serine. Threonine is an essential amino acid, which animals cannot synthesize. In bacteria and plants, threonine is derived from aspartate.

## Threonine biosynthesis, aspartate => homoserine => threonine (module M00018, complete in this genome)
1) L-Aspartate => 4-Phospho-L-aspartate. ATP + L-Aspartate <=> ADP + 4-Phospho-L-aspartate (R00480, EC 2.7.2.4). Catalysed by aspartate kinase: FGM00_15275; bifunctional aspartokinase / homoserine dehydrogenase 1: thrA (FGM00_02065), thrA (FGM00_04530).
2) 4-Phospho-L-aspartate => L-Aspartate 4-semialdehyde. L-Aspartate 4-semialdehyde + Orthophosphate + NADP+ <=> 4-Phospho-L-aspartate + NADPH + H+ (R02291, EC 1.2.1.11). Catalysed by aspartate-semialdehyde dehydrogenase: FGM00_18540.
3) L-Aspartate 4-semialdehyde <=> L-Homoserine. L-Homoserine + NAD+ <=> L-Aspartate 4-semialdehyde + NADH + H+ (R01773, EC 1.1.1.3). Catalysed by bifunctional aspartokinase / homoserine dehydrogenase 1: thrA. Alternatively: L-Homoserine + NADP+ <=> L-Aspartate 4-semialdehyde + NADPH + H+ (R01775, EC 1.1.1.3). Catalysed by bifunctional aspartokinase / homoserine dehydrogenase 1: thrA.
4) L-Homoserine => O-Phospho-L-homoserine. ATP + L-Homoserine <=> ADP + O-Phospho-L-homoserine (R01771, EC 2.7.1.39). Catalysed by homoserine kinase: FGM00_04525.
5) O-Phospho-L-homoserine => L-Threonine. O-Phospho-L-homoserine + H2O <=> L-Threonine + Orthophosphate (R01466, EC 4.2.3.1). Catalysed by threonine synthase: thrC (FGM00_04520).

## Glycine cleavage system (module M00621, complete in this genome)
1) Glycine + Lipoylprotein <=> [Protein]-S8-aminomethyldihydrolipoyllysine + CO2 (R03425, EC 1.4.4.2). Catalysed by glycine cleavage system P protein (glycine dehydrogenase): gcvP (FGM00_13730).
2) [Protein]-S8-aminomethyldihydrolipoyllysine + Tetrahydrofolate <=> Dihydrolipoylprotein + 5,10-Methylenetetrahydrofolate + Ammonia (R04125, EC 2.1.2.10). Catalysed by glycine cleavage system T protein (aminomethyltransferase): gcvT (FGM00_04510).
3) Dihydrolipoylprotein => Lipoylprotein. Dihydrolipoylprotein + NAD+ <=> Lipoylprotein + NADH + H+ (R03815, EC 1.8.1.4). Catalysed by dihydrolipoyl dehydrogenase: lpdA (FGM00_04145), lpdA (FGM00_08275).
4) From the substrate of step 2: Glycine + Tetrahydrofolate => Ammonia + 5,10-Methylenetetrahydrofolate. Glycine + Tetrahydrofolate + NAD+ <=> 5,10-Methylenetetrahydrofolate + Ammonia + CO2 + NADH + H+ (R01221, EC 1.4.1.27). Catalysed by glycine cleavage system P protein (glycine dehydrogenase): gcvP; dihydrolipoyl dehydrogenase: lpdA; glycine cleavage system T protein (aminomethyltransferase): gcvT; glycine cleavage system H protein: gcvH (FGM00_14175).

## Serine biosynthesis, glycerate-3P => serine (module M00020, partly present)
1) 3-Phospho-D-glycerate <=> 3-Phosphonooxypyruvate. 3-Phospho-D-glycerate + NAD+ <=> 3-Phosphonooxypyruvate + NADH + H+ (R01513, EC 1.1.1.95). Catalysed by D-3-phosphoglycerate dehydrogenase / 2-oxoglutarate reductase: FGM00_06575, FGM00_08115, serA (FGM00_09400), FGM00_15215.
2) 3-Phosphonooxypyruvate <=> O-Phospho-L-serine. O-Phospho-L-serine + 2-Oxoglutarate <=> 3-Phosphonooxypyruvate + L-Glutamate (R04173, EC 2.6.1.52). Catalysed by phosphoserine aminotransferase: serC (FGM00_06580).
3) O-Phospho-L-serine => L-Serine. Reaction R00582. No gene is listed for this step.

## Further reactions
* Glycine <=> L-Serine. 5,10-Methylenetetrahydrofolate + Glycine + H2O <=> Tetrahydrofolate + L-Serine (R00945, EC 2.1.2.1). Catalysed by glycine hydroxymethyltransferase: FGM00_08970.
* L-Serine => Pyruvate. L-Serine <=> Pyruvate + Ammonia (R00220, EC 4.3.1.17). Catalysed by L-serine dehydratase: FGM00_08790.
* L-Serine + L-Homocysteine => L-Cystathionine. L-Serine + L-Homocysteine <=> L-Cystathionine + H2O (R01290, EC 4.2.1.22). Catalysed by cystathionine beta-synthase: FGM00_08545, FGM00_13060.
* L-2,4-Diaminobutanoate => 1,3-Diaminopropane. L-2,4-Diaminobutanoate <=> 1,3-Diaminopropane + CO2 (R07650, EC 4.1.1.86). Catalysed by L-2,4-diaminobutyrate decarboxylase: FGM00_09845.
* L-Threonine <=> Glycine. L-Threonine <=> Glycine + Acetaldehyde (R00751, EC 4.1.2.48). Catalysed by threonine aldolase: FGM00_08565.
* Glycine <=> L-2-Amino-3-oxobutanoic acid. Acetyl-CoA + Glycine <=> CoA + L-2-Amino-3-oxobutanoic acid (R00371, EC 2.3.1.29). Catalysed by glycine C-acetyltransferase: FGM00_08540, kbl (FGM00_18690).
* Glycine <=> L-Allothreonine. L-Allothreonine <=> Glycine + Acetaldehyde (R06171, EC 4.1.2.48). Catalysed by threonine aldolase: FGM00_08565.
* L-Serine <=> D-Serine (R00589, EC 5.1.1.10). Catalysed by amino-acid racemase: FGM00_03205.
* L-Serine => L-Cysteine. L-Serine + Hydrogen sulfide <=> L-Cysteine + H2O (R00891, EC 4.2.1.22). Catalysed by cystathionine beta-synthase: FGM00_08545, FGM00_13060.
* L-Serine => Phosphatidylserine. CDP-diacylglycerol + L-Serine <=> CMP + Phosphatidylserine (R01800, EC 2.7.8.8). Catalysed by CDP-diacylglycerol---serine O-phosphatidyltransferase: FGM00_11600.
* L-Serine => L-Tryptophan. L-Serine + Indoleglycerol phosphate <=> L-Tryptophan + D-Glyceraldehyde 3-phosphate + H2O (R02722, EC 4.2.1.20). Catalysed by tryptophan synthase alpha chain: FGM00_03405; tryptophan synthase beta chain: trpB (FGM00_03415); tryptophan synthase beta chain: FGM00_16360.
* D-Glycerate => 2-Phospho-D-glycerate. D-Glycerate + ATP <=> 2-Phospho-D-glycerate + ADP (R08572, EC 2.7.1.165). Catalysed by glycerate 2-kinase: FGM00_09315.
* 2-Phospho-D-glycerate <=> 3-Phospho-D-glycerate (R01518, EC 5.4.2.12). Catalysed by 2,3-bisphosphoglycerate-independent phosphoglycerate mutase: FGM00_03000.

## Modules complete in this genome
* Threonine biosynthesis, aspartate => homoserine => threonine (M00018)
* Glycine cleavage system (M00621)
